Organism: Plasmodium chabaudi chabaudi. Proteins placed by automatic annotation (unreviewed entries).

Sub-pathway: XMP from IMP
Step 1 of 1: IMP dehydrogenase (EC 1.1.1.205). Genes: PCHAS_0822000 (A0A4V0K6Z4)
  IMP + NAD(+) + H2O = XMP + NADH + H(+) [RHEA:11708]

Pathway: XMP biosynthesis via de novo pathway (purine metabolism) in Plasmodium chabaudi chabaudi.
